Chorismate biosynthesis in Tistlia consotensis USBA 355

Class: Metabolic intermediate biosynthesis. Proteins placed by automatic annotation (unreviewed entries).

Sub-pathway: chorismate from D-erythrose 4-phosphate and phosphoenolpyruvate
Step 2 of 7: 3-dehydroquinate synthase (EC 4.2.3.4). Genes: aroB (SAMN05428998_111121, A0A1Y6BXQ8)
  7-phospho-2-dehydro-3-deoxy-D-arabino-heptonate = 3-dehydroquinate + phosphate [RHEA:21968]
Step 3 of 7: 3-dehydroquinate dehydratase (EC 4.2.1.10). Genes: aroQ (SAMN05428998_101328, A0A1Y6B411), SAMN05428998_10565 (A0A1Y6BJ17), aroQ (SAMN05428998_11612, A0A1Y6C732)
  3-dehydroquinate = 3-dehydroshikimate + H2O [RHEA:21096]
Step 4 of 7: shikimate dehydrogenase (NADP(+)) (EC 1.1.1.25). Genes: aroE (SAMN05428998_10339, A0A1Y6BB35), aroE (SAMN05428998_104185, A0A1Y6BL93)
  shikimate + NADP(+) = 3-dehydroshikimate + NADPH + H(+) [RHEA:17737]
Step 5 of 7: shikimate kinase (EC 2.7.1.71). Genes: aroK (SAMN05428998_111122, A0A1Y6BZJ4)
  shikimate + ATP = 3-phosphoshikimate + ADP + H(+) [RHEA:13121]
Step 6 of 7: 3-phosphoshikimate 1-carboxyvinyltransferase (EC 2.5.1.19). Genes: aroA (SAMN05428998_101506, A0A1Y6B525)
  3-phosphoshikimate + phosphoenolpyruvate = 5-O-(1-carboxyvinyl)-3-phosphoshikimate + phosphate [RHEA:21256]
Step 7 of 7: chorismate synthase (EC 4.2.3.5). Genes: aroC (SAMN05428998_12390, A0A1Y6CEY5)
  5-O-(1-carboxyvinyl)-3-phosphoshikimate = chorismate + phosphate [RHEA:21020]
